Biotin biosynthesis in Leucothrix pacifica

Class: Cofactor biosynthesis. Proteins placed by automatic annotation (unreviewed entries).

Sub-pathway: 7,8-diaminononanoate from 8-amino-7-oxononanoate (SAM route)
Step 1 of 1: adenosylmethionine--8-amino-7-oxononanoate transaminase (EC 2.6.1.62). Genes: bioA (DKW60_05475, A0A317CPQ1)
  (8S)-8-amino-7-oxononanoate + S-adenosyl-L-methionine = S-adenosyl-4-methylsulfanyl-2-oxobutanoate + (7R,8S)-7,8-diammoniononanoate [RHEA:16861]

Sub-pathway: biotin from 7,8-diaminononanoate
Step 1 of 2: dethiobiotin synthase (EC 6.3.3.3). Genes: bioD (DKW60_04600, A0A317CN62)
  (7R,8S)-7,8-diammoniononanoate + CO2 + ATP = (4R,5S)-dethiobiotin + ADP + phosphate + 3 H(+) [RHEA:15805]
Step 2 of 2: biotin synthase (EC 2.8.1.6). Genes: bioB (DKW60_02450, A0A317CUM0)
  (4R,5S)-dethiobiotin + (sulfur carrier)-SH + 2 reduced [2Fe-2S]-[ferredoxin] + 2 S-adenosyl-L-methionine = (sulfur carrier)-H + biotin + 2 5'-deoxyadenosine + 2 L-methionine + 2 oxidized [2Fe-2S]-[ferredoxin] [RHEA:22060]

Not placed at a step:
Member: malonyl-[acyl-carrier protein] O-methyltransferase (EC 2.1.1.197). Genes: bioC (DKW60_13615, A0A317CBL6)
  malonyl-[ACP] + S-adenosyl-L-methionine = malonyl-[ACP] methyl ester + S-adenosyl-L-homocysteine [RHEA:17105]
Member: 8-amino-7-oxononanoate synthase (EC 2.3.1.47). Genes: bioF (DKW60_21515, A0A317C1H8)
  6-carboxyhexanoyl-[ACP] + L-alanine + H(+) = (8S)-8-amino-7-oxononanoate + holo-[ACP] + CO2 [RHEA:42288]
